MapMan bin: Coenzyme metabolism > prenylquinone biosynthesis > 4-hydroxybenzoate biosynthesis
Species: Secale cereale
Database: MapMan bin assignment (PLAZA 5.0)
Identifier: 7.8.1
Parent bin: Coenzyme metabolism > prenylquinone biosynthesis
Child terms with annotated genes: Coenzyme metabolism > prenylquinone biosynthesis > 4-hydroxybenzoate biosynthesis > p-coumarate:CoA ligase (4CL) (7)

Coenzyme metabolism > prenylquinone biosynthesis > 4-hydroxybenzoate biosynthesis > p-coumarate:CoA ligase (4CL) (7):
- GWHGASIY031454
- GWHGASIY005747
- GWHGASIY007074
- GWHGASIY007072
- GWHGASIY032859
- GWHGASIY031452
- GWHGASIY043871
